Ascorbate and aldarate metabolism - Leptodesmis sichuanensis
KEGG pathway lsc00053
Organism: Leptodesmis sichuanensis (Prokaryotes > Bacteria > Cyanobacteriota > Leptodesmis)
The steps and any description are KEGG's general ones. This genome's genes are matched to them by orthology.
Class: Metabolism > Carbohydrate metabolism

UDP-GlcA/GalA biosynthesis, UDP-Glc => UDP-GlcA => UDP-GalA (module M00999, complete in this genome)
1. UDP-glucose => UDP-glucuronate. UDP-glucose + H2O + 2 NAD+ <=> UDP-glucuronate + 2 NADH + 2 H+ (R00286, EC 1.1.1.22). Catalysed by UDPglucose 6-dehydrogenase: KIK02_19600.
2. UDP-glucuronate <=> UDP-D-galacturonate (R01385, EC 5.1.3.6). Catalysed by UDP-glucuronate 4-epimerase: KIK02_19755.

Further reactions
- D-Glucuronolactone <=> D-Glucarate. D-Glucuronolactone + NAD+ + 2 H2O <=> D-Glucarate + NADH + H+ (R02957, EC 1.2.1.3). Catalysed by aldehyde dehydrogenase (NAD+): KIK02_04275.
- 2,5-Dioxopentanoate <=> 2-Oxoglutarate. 2,5-Dioxopentanoate + NADP+ + H2O <=> 2-Oxoglutarate + NADPH + H+ (R00264, EC 1.2.1.3). Catalysed by aldehyde dehydrogenase (NAD+): KIK02_04275.

Modules complete in this genome
- UDP-GlcA/GalA biosynthesis, UDP-Glc => UDP-GlcA => UDP-GalA (M00999)
